CMP-3-deoxy-D-manno-octulosonate biosynthesis in Orenia metallireducens

Class: Nucleotide-sugar biosynthesis. Proteins placed by automatic annotation (unreviewed entries).

Sub-pathway: CMP-3-deoxy-D-manno-octulosonate from 3-deoxy-D-manno-octulosonate and CTP
Step 1 of 1: 3-deoxy-manno-octulosonate cytidylyltransferase (EC 2.7.7.38). Genes: kdsB (U472_14860, A0A1C0A642), kdsB (SAMN06265827_10895, A0A285GMB7)
  3-deoxy-alpha-D-manno-oct-2-ulosonate + CTP = CMP-3-deoxy-beta-D-manno-octulosonate + diphosphate [RHEA:23448]
